Siroheme biosynthesis in Paraburkholderia phenazinium

Class: Porphyrin-containing compound metabolism. Proteins placed by automatic annotation (unreviewed entries).

Other members. Genes: SAMN05444165_4452 (A0A1N6KRW3), SAMN05444165_7132 (A0A1N6LFZ1)
